Organism: Achromobacter insuavis. Proteins placed by automatic annotation (unreviewed entries).

Other members. Genes: acpP (LMG26845_05082, A0A6J5BAF5)

Pathway: KDO(2)-lipid A biosynthesis (glycolipid biosynthesis) in Achromobacter insuavis.
